Organism: Porphyromonas asaccharolytica DSM 20707. Proteins placed by automatic annotation (unreviewed entries).

Sub-pathway: UDP from UMP (UMPK route)
Step 1 of 1: UMP kinase (EC 2.7.4.22). Genes: pyrH (Poras_0885, F4KKA3)
  UMP + ATP = UDP + ADP [RHEA:24400]

Sub-pathway: CTP from UDP
Step 2 of 2: CTP synthase (glutamine hydrolyzing) (EC 6.3.4.2). Genes: pyrG (Poras_1094, F4KL24)
  UTP + L-glutamine + ATP + H2O = CTP + L-glutamate + ADP + phosphate + 2 H(+) [RHEA:26426]
  L-glutamine + H2O = L-glutamate + NH4(+) [RHEA:15889]
  UTP + NH4(+) + ATP = CTP + ADP + phosphate + 2 H(+) [RHEA:16597]

Pathway: CTP biosynthesis via de novo pathway (pyrimidine metabolism) in Porphyromonas asaccharolytica DSM 20707.
